# Methane metabolism - Thermococcus argininiproducens
KEGG pathway thei00680
Organism: Thermococcus argininiproducens (Prokaryotes > Archaea > Methanobacteriota > Thermococcus)
The steps and any description are KEGG's general ones. This genome's genes are matched to them by orthology.
Class: Metabolism > Energy metabolism

Methane is metabolized principally by methanotrophs and methanogens in the global carbon cycle. Methanotrophs consume methane as the only source of carbon, while methanogens produce methane as a metabolic byproduct. Methylotrophs, which are microorganisms that can obtain energy for growth by oxidizing one-carbon compounds, such as methanol and methane, are situated between methanotrophs and methanogens. Methanogens can obtain energy for growth by converting a limited number of substrates to methane under anaerobic conditions. Three types of methanogenic pathways are known: CO2 to methane, methanol to methane, and acetate to methane. Methanogens use 2-mercaptoethanesulfonate (CoM; coenzyme M) as the terminal methyl carrier in methanogenesis and have four enzymes for CoM biosynthesis. Coenzyme B-Coenzyme M heterodisulfide reductase (Hdr), requiring for the final reaction steps of methanogenic pathway, is divided into two types: cytoplasmic HdrABC in most methanogens and membrane-bound HdrED in Methanosarcina species. In methanotrophs and methyltrophs methane is oxidized to form formaldehyde, which is at the diverging point for further oxidation to CO2 for energy source and assimilation for biosynthesis. There are three pathways that convert formaldehyde to C2 or C3 compounds: serine pathway, ribulose monophosphate pathway, and xylulose monophosphate pathway. The first two pathways are found in prokaryotes and the third is found in yeast. As a special case of methylotrophs, various amines can be used as carbon sources in trimethylamine metabolism.

## Serine biosynthesis, glycerate-3P => serine (module M00020, complete in this genome)
1) 3-Phospho-D-glycerate => 3-Phosphonooxypyruvate. 3-Phospho-D-glycerate + NAD+ <=> 3-Phosphonooxypyruvate + NADH + H+ (R01513, EC 1.1.1.95). Catalysed by D-3-phosphoglycerate dehydrogenase / 2-oxoglutarate reductase: K1720_08205.
2) 3-Phosphonooxypyruvate => O-Phospho-L-serine. O-Phospho-L-serine + 2-Oxoglutarate <=> 3-Phosphonooxypyruvate + L-Glutamate (R04173, EC 2.6.1.52). Catalysed by phosphoserine transaminase: K1720_00095.
3) O-Phospho-L-serine => L-Serine. O-Phospho-L-serine + H2O <=> L-Serine + Orthophosphate (R00582, EC 3.1.3.3). Catalysed by phosphoserine phosphatase: K1720_08590.

## Formaldehyde assimilation, serine pathway (module M00346, partly present)
1) Glycine => L-Serine. 5,10-Methylenetetrahydrofolate + Glycine + H2O <=> Tetrahydrofolate + L-Serine (R00945, EC 2.1.2.1). Catalysed by glycine hydroxymethyltransferase: K1720_06240.
2) L-Serine => Hydroxypyruvate. Reaction R00588. No gene is listed for this step.
3) Hydroxypyruvate => D-Glycerate. Reaction R01388. No gene is listed for this step.
4) D-Glycerate => 2-Phospho-D-glycerate. D-Glycerate + ATP <=> 2-Phospho-D-glycerate + ADP (R08572, EC 2.7.1.165). Catalysed by glycerate 2-kinase: K1720_00650.
5) 2-Phospho-D-glycerate <=> Phosphoenolpyruvate. 2-Phospho-D-glycerate <=> Phosphoenolpyruvate + H2O (R00658, EC 4.2.1.11). Catalysed by enolase 1/2/3: K1720_04795, eno (K1720_07120).
6) Phosphoenolpyruvate => Oxaloacetate. Orthophosphate + Oxaloacetate <=> H2O + Phosphoenolpyruvate + CO2 (R00345, EC 4.1.1.31). Catalysed by phosphoenolpyruvate carboxylase: K1720_07485.
7) Oxaloacetate => (S)-Malate. (S)-Malate + NAD+ <=> Oxaloacetate + NADH + H+ (R00342, EC 1.1.1.37). Catalysed by malate dehydrogenase: K1720_00795.
8) (S)-Malate => L-Malyl-CoA. Reaction R01256. No gene is listed for this step.
9) L-Malyl-CoA => Glyoxylate. Reaction R00473. No gene is listed for this step.
10) Glyoxylate => Glycine. Reaction R00588. No gene is listed for this step.

## Further reactions
  L-Tyrosine => Tyramine. L-Tyrosine <=> Tyramine + CO2 (R00736, EC 4.1.1.25). Catalysed by tyrosine decarboxylase / aspartate 1-decarboxylase: mfnA (K1720_05430).
  (2R)-3-Sulfolactate => 3-Sulfopyruvate. (2R)-3-Sulfolactate + NAD+ <=> 3-Sulfopyruvate + NADH + H+ (R07136, EC 1.1.1.37). Catalysed by malate dehydrogenase: K1720_00795.
  Glycerone phosphate <=> D-Fructose 1,6-bisphosphate. D-Fructose 1,6-bisphosphate <=> Glycerone phosphate + D-Glyceraldehyde 3-phosphate (R01068, EC 4.1.2.13). Catalysed by fructose 1,6-bisphosphate aldolase/phosphatase: K1720_01140; fructose-bisphosphate aldolase, class I: K1720_04225.
  D-Fructose 1,6-bisphosphate => D-Fructose 6-phosphate. D-Fructose 1,6-bisphosphate + H2O <=> D-Fructose 6-phosphate + Orthophosphate (R00762, EC 3.1.3.11). Catalysed by fructose 1,6-bisphosphate aldolase/phosphatase: K1720_01140.
  D-Ribulose 5-phosphate + Formaldehyde <=> D-arabino-Hex-3-ulose 6-phosphate (R05338, EC 4.1.2.43). Catalysed by 3-hexulose-6-phosphate synthase / 6-phospho-3-hexuloisomerase: hxlA (K1720_05250).
  D-arabino-Hex-3-ulose 6-phosphate <=> D-Fructose 6-phosphate (R05339, EC 5.3.1.27). Catalysed by 3-hexulose-6-phosphate synthase / 6-phospho-3-hexuloisomerase: hxlA.
  CO2 <=> CO. CO + H2O + 2 Oxidized ferredoxin <=> CO2 + 2 Reduced ferredoxin + 2 H+ (R07157, EC 1.2.7.4). Catalysed by anaerobic carbon-monoxide dehydrogenase iron sulfur subunit: K1720_00765.
  L-Serine => 5,10-Methylenetetrahydromethanopterin. L-Serine + 5,6,7,8-Tetrahydromethanopterin <=> 5,10-Methylenetetrahydromethanopterin + Glycine + H2O (R09099, EC 2.1.2.1). Catalysed by glycine hydroxymethyltransferase: K1720_06240.
  2-Phospho-D-glycerate <=> 3-Phospho-D-glycerate (R01518, EC 5.4.2.11, 5.4.2.12). Catalysed by 2,3-bisphosphoglycerate-dependent phosphoglycerate mutase: K1720_06945; 2,3-bisphosphoglycerate-independent phosphoglycerate mutase: K1720_00060.
  Acetyl-CoA => Pyruvate. 2 Reduced ferredoxin + Acetyl-CoA + CO2 + 2 H+ <=> 2 Oxidized ferredoxin + Pyruvate + CoA (R01196, EC 1.2.7.1). Catalysed by pyruvate ferredoxin oxidoreductase alpha subunit: porA (K1720_09990); pyruvate ferredoxin oxidoreductase beta subunit: K1720_09985; pyruvate ferredoxin oxidoreductase delta subunit: K1720_09995; 2-oxoisovalerate/pyruvate ferredoxin oxidoreductase gamma subunit: K1720_10015.
  Pyruvate => Phosphoenolpyruvate. ATP + Pyruvate + H2O <=> AMP + Phosphoenolpyruvate + Orthophosphate (R00199, EC 2.7.9.2). Catalysed by pyruvate, water dikinase: ppsA (K1720_04485).
  D-Fructose 6-phosphate => D-Fructose 1,6-bisphosphate. ADP + D-Fructose 6-phosphate <=> AMP + D-Fructose 1,6-bisphosphate (R05805, EC 2.7.1.146). Catalysed by ADP-dependent phosphofructokinase/glucokinase: K1720_04385, pfkC (K1720_09185).

## Modules complete in this genome
  Serine biosynthesis, glycerate-3P => serine (M00020)
